Glycerophospholipid metabolism in Kineococcus radiotolerans SRS30216 ATCC BAA 149
Subsystem of EMBL GEMs Kineococcus radiotolerans SRS30216 ATCC BAA 149, a genome-scale metabolic model of Kineococcus radiotolerans SRS30216 ATCC BAA 149. It holds 91 reactions and 16 genes.
The model file names no subsystems; reactions are grouped by the subsystem or pathway that their identifiers have in BiGG, VMH, KEGG or MetaCyc, so a group may be only a fragment of its pathway.

reaction | equation | compartment | EC | gene rule | PMID
2AGPEAT120: 2-acyl-glycerophospho-ethanolamine acyltransferase (n-C12:0) | 2-Acyl-sn-glycero-3-phosphoethanolamine (n-C12:0) + ATP + Dodecanoate (n-C12:0) => AMP + Phosphatidylethanolamine (didodecanoyl, n-C12:0) + Diphosphate | cytosol | - | WP_049821196.1 or WP_085956115.1 | -
2AGPEAT140: 2-acyl-glycerophospho-ethanolamine acyltransferase (n-C14:0) | 2-Acyl-sn-glycero-3-phosphoethanolamine (n-C14:0) + ATP + Tetradecanoate (n-C14:0) => AMP + Phosphatidylethanolamine (ditetradecanoyl, n-C14:0) + Diphosphate | cytosol | - | WP_049821196.1 or WP_085956115.1 | -
2AGPEAT141: 2-acyl-glycerophospho-ethanolamine acyltransferase (n-C14:1) | 2-Acyl-sn-glycero-3-phosphoethanolamine (n-C14:1) + ATP + Tetradecenoate (n-C14:1) => AMP + Phosphatidylethanolamine (ditetradec-7-enoyl, n-C14:1) + Diphosphate | cytosol | - | WP_049821196.1 or WP_085956115.1 | -
2AGPEAT161: 2-acyl-glycerophospho-ethanolamine acyltransferase (n-C16:1) | 2-Acyl-sn-glycero-3-phosphoethanolamine (n-C16:1) + ATP + Hexadecenoate (n-C16:1) => AMP + Phosphatidylethanolamine (dihexadec-9enoyl, n-C16:1) + Diphosphate | cytosol | - | WP_049821196.1 or WP_085956115.1 | -
2AGPEAT181: 2-acyl-glycerophospho-ethanolamine acyltransferase (n-C18:1) | 2-Acyl-sn-glycero-3-phosphoethanolamine (n-C18:1) + ATP + Octadecenoate (n-C18:1) => AMP + Phosphatidylethanolamine (dioctadec-11-enoyl, n-C18:1) + Diphosphate | cytosol | - | WP_049821196.1 or WP_085956115.1 | -
ALR4x: Aldose reductase (acetol) | Acetol + H+ + NADH => (R)-Propane-1,2-diol + NAD+ | cytosol | - | - | -
GPDDA4: Glycerophosphodiester phosphodiesterase (Glycerophosphoglycerol) | Glycerophosphoglycerol + H2O => Glycerol + Glycerol 3-phosphate + H+ | cytosol | 3.1.4.46 | WP_012085389.1 or WP_083782092.1 | -
G3PAT160: Glycerol-3-phosphate acyltransferase (C16:0) | Glycerol 3-phosphate + Palmitoyl-ACP (n-C16:0ACP) => 1-hexadecanoyl-sn-glycerol 3-phosphate + Acyl carrier protein | cytosol | 2.3.1.15 | - | -
AGPAT160: 1-hexadecanoyl-sn-glycerol 3-phosphate O-acyltransferase (n-C16:0) | 1-hexadecanoyl-sn-glycerol 3-phosphate + Palmitoyl-ACP (n-C16:0ACP) => Acyl carrier protein + 1,2-dihexadecanoyl-sn-glycerol 3-phosphate | cytosol | 2.3.1.51 | WP_012087043.1 | -
DASYN160: CDP-diacylglycerol synthetase (n-C16:0) | CTP + H+ + 1,2-dihexadecanoyl-sn-glycerol 3-phosphate => CDP-1,2-dihexadecanoylglycerol + Diphosphate | cytosol | 2.7.7.41 | WP_011981954.1 | -
PGSA160: Phosphatidylglycerol synthase (n-C16:0) | CDP-1,2-dihexadecanoylglycerol + Glycerol 3-phosphate => CMP + H+ + Phosphatidylglycerophosphate (dihexadecanoyl, n-C16:0) | cytosol | 2.7.8.5 | WP_011981888.1 or WP_012087184.1 | -
PGPP160: Phosphatidylglycerol phosphate phosphatase (n-C16:0) | H2O + Phosphatidylglycerophosphate (dihexadecanoyl, n-C16:0) => Phosphatidylglycerol (dihexadecanoyl, n-C16:0) + Phosphate | cytosol | 3.1.3.27 | WP_012087246.1 | -
PSSA160: Phosphatidylserine syntase (n-C16:0) | CDP-1,2-dihexadecanoylglycerol + L-Serine => CMP + H+ + Phosphatidylserine (dihexadecanoyl, n-C16:0) | cytosol | 2.7.8.8 | - | -
PSD160: Phosphatidylserine decarboxylase (n-C16:0) | H+ + Phosphatidylserine (dihexadecanoyl, n-C16:0) => CO2 + Phosphatidylethanolamine (dihexadecanoyl, n-C16:0) | cytosol | 4.1.1.65 | - | -
PAPA160: Phosphatidate phosphatase (n-C16:0) | H2O + 1,2-dihexadecanoyl-sn-glycerol 3-phosphate => 1,2-Diacyl-sn-glycerol (dihexadecanoyl, n-C16:0) + Phosphate | cytosol | 3.1.3.4 | WP_012087246.1 | -
DAGK160: Diacylglycerol kinase (n-C16:0) | 1,2-Diacyl-sn-glycerol (dihexadecanoyl, n-C16:0) + ATP => ADP + H+ + 1,2-dihexadecanoyl-sn-glycerol 3-phosphate | cytosol | 2.7.1.107 | WP_012087630.1 | -
G3PAT180: Glycerol-3-phosphate acyltransferase (C18:0) | Glycerol 3-phosphate + Octadecanoyl-ACP (n-C18:0ACP) => 1-octadecanoyl-sn-glycerol 3-phosphate + Acyl carrier protein | cytosol | 2.3.1.15 | - | -
AGPAT180: 1-octadecanoyl-sn-glycerol 3-phosphate O-acyltransferase (n-C18:0) | 1-octadecanoyl-sn-glycerol 3-phosphate + Octadecanoyl-ACP (n-C18:0ACP) => Acyl carrier protein + 1,2-dioctadecanoyl-sn-glycerol 3-phosphate | cytosol | 2.3.1.51 | - | -
DASYN180: CDP-diacylglycerol synthetase (n-C18:0) | CTP + H+ + 1,2-dioctadecanoyl-sn-glycerol 3-phosphate => CDP-1,2-dioctadecanoylglycerol + Diphosphate | cytosol | 2.7.7.41 | - | -
PGSA180: Phosphatidylglycerol synthase (n-C18:0) | CDP-1,2-dioctadecanoylglycerol + Glycerol 3-phosphate => CMP + H+ + Phosphatidylglycerophosphate (dioctadecanoyl, n-C18:0) | cytosol | 2.7.8.5 | - | -
PGPP180: Phosphatidylglycerol phosphate phosphatase (n-C18:0) | H2O + Phosphatidylglycerophosphate (dioctadecanoyl, n-C18:0) => Phosphatidylglycerol (dioctadecanoyl, n-C18:0) + Phosphate | cytosol | 3.1.3.27 | WP_012087246.1 | -
PSSA180: Phosphatidylserine syntase (n-C18:0) | CDP-1,2-dioctadecanoylglycerol + L-Serine => CMP + H+ + Phosphatidylserine (dioctadecanoyl, n-C18:0) | cytosol | 2.7.8.8 | - | -
PSD180: Phosphatidylserine decarboxylase (n-C18:0) | H+ + Phosphatidylserine (dioctadecanoyl, n-C18:0) => CO2 + Phosphatidylethanolamine (dioctadecanoyl, n-C18:0) | cytosol | 4.1.1.65 | - | -
PAPA180: Phosphatidate phosphatase (n-C18:0) | H2O + 1,2-dioctadecanoyl-sn-glycerol 3-phosphate => 1,2-Diacyl-sn-glycerol (dioctadecanoyl, n-C18:0) + Phosphate | cytosol | - | WP_012087246.1 | -
DAGK180: Diacylglycerol kinase (n-C18:0) | 1,2-Diacyl-sn-glycerol (dioctadecanoyl, n-C18:0) + ATP => ADP + H+ + 1,2-dioctadecanoyl-sn-glycerol 3-phosphate | cytosol | - | WP_012087630.1 | -
G3PD1: Glycerol-3-phosphate dehydrogenase (NAD) | Glycerol 3-phosphate + NAD+ <=> Dihydroxyacetone phosphate + H+ + NADH | cytosol | 1.1.1.94 | WP_041292576.1 or WP_049821428.1 | -
PGSA120: Phosphatidylglycerol synthase (n-C12:0) | CDP-1,2-didodecanoylglycerol + Glycerol 3-phosphate => CMP + H+ + Phosphatidylglycerophosphate (didodecanoyl, n-C12:0) | cytosol | 2.7.8.5 | - | -
PGPP120: Phosphatidylglycerol phosphate phosphatase (n-C14:0) | H2O + Phosphatidylglycerophosphate (didodecanoyl, n-C12:0) => Phosphatidylglycerol (didodecanoyl, n-C12:0) + Phosphate | cytosol | 3.1.3.27 | WP_012087246.1 | -
PGSA140: Phosphatidylglycerol synthase (n-C14:0) | CDP-1,2-ditetradecanoylglycerol + Glycerol 3-phosphate => CMP + H+ + Phosphatidylglycerophosphate (ditetradecanoyl, n-C14:0) | cytosol | - | - | -
PGPP140: Phosphatidylglycerol phosphate phosphatase (n-C14:0) | H2O + Phosphatidylglycerophosphate (ditetradecanoyl, n-C14:0) => Phosphatidylglycerol (ditetradecanoyl, n-C14:0) + Phosphate | cytosol | - | WP_012087246.1 | -
PGSA141: Phosphatidylglycerol synthase (n-C14:1) | CDP-1,2-ditetradec-7-enoylglycerol + Glycerol 3-phosphate => CMP + H+ + Phosphatidylglycerophosphate (ditetradec-7-enoyl, n-C14:1) | cytosol | - | - | -
PGPP141: Phosphatidylglycerol phosphate phosphatase (n-C14:1) | H2O + Phosphatidylglycerophosphate (ditetradec-7-enoyl, n-C14:1) => Phosphatidylglycerol (ditetradec-7-enoyl, n-C14:1) + Phosphate | cytosol | - | WP_012087246.1 | -
PGSA161: Phosphatidylglycerol synthase (n-C16:1) | CDP-1,2-dihexadec-9-enoylglycerol + Glycerol 3-phosphate => CMP + H+ + Phosphatidylglycerophosphate (dihexadec-9-enoyl, n-C16:1) | cytosol | 2.7.8.5 | - | -
PGPP161: Phosphatidylglycerol phosphate phosphatase (n-C16:1) | H2O + Phosphatidylglycerophosphate (dihexadec-9-enoyl, n-C16:1) => Phosphatidylglycerol (dihexadec-9-enoyl, n-C16:1) + Phosphate | cytosol | 3.1.3.27 | WP_012087246.1 | -
PGSA181: Phosphatidylglycerol synthase (n-C18:1) | CDP-1,2-dioctadec-11-enoylglycerol + Glycerol 3-phosphate => CMP + H+ + Phosphatidylglycerophosphate (dioctadec-11-enoyl, n-C18:1) | cytosol | 2.7.8.5 | - | -
PGPP181: Phosphatidylglycerol phosphate phosphatase (n-C18:1) | H2O + Phosphatidylglycerophosphate (dioctadec-11-enoyl, n-C18:1) => Phosphatidylglycerol (dioctadec-11-enoyl, n-C18:1) + Phosphate | cytosol | 3.1.3.27 | WP_012087246.1 | -
LPLIPAL2E160: Lysophospholipase L2 (2-acylglycerophosphoethanolamine, n-C16:0) | 2-Acyl-sn-glycero-3-phosphoethanolamine (n-C16:0) + H2O => Sn-Glycero-3-phosphoethanolamine + H+ + Hexadecanoate (n-C16:0) | cytosol | 3.1.1.5 | WP_011981157.1 | -
GPDDA2: Glycerophosphodiester phosphodiesterase (Glycerophosphoethanolamine) | Sn-Glycero-3-phosphoethanolamine + H2O => Ethanolamine + Glycerol 3-phosphate + H+ | cytosol | 3.1.4.46 | WP_011981481.1 or WP_012085389.1 or WP_083782092.1 | -
2AGPEAT160: 2-acyl-glycerophospho-ethanolamine acyltransferase (n-C16:0) | 2-Acyl-sn-glycero-3-phosphoethanolamine (n-C16:0) + ATP + Hexadecanoate (n-C16:0) => AMP + Phosphatidylethanolamine (dihexadecanoyl, n-C16:0) + Diphosphate | cytosol | 2.3.1.40 | WP_049821196.1 or WP_085956115.1 | -
LPLIPAL2E180: Lysophospholipase L2 (2-acylglycerophosphoethanolamine, n-C18:0) | 2-Acyl-sn-glycero-3-phosphoethanolamine (n-C18:0) + H2O => Sn-Glycero-3-phosphoethanolamine + H+ + Octadecanoate (n-C18:0) | cytosol | 3.1.1.5 | WP_011981157.1 | -
2AGPEAT180: 2-acyl-glycerophospho-ethanolamine acyltransferase (n-C18:0) | 2-Acyl-sn-glycero-3-phosphoethanolamine (n-C18:0) + ATP + Octadecanoate (n-C18:0) => AMP + Phosphatidylethanolamine (dioctadecanoyl, n-C18:0) + Diphosphate | cytosol | 2.3.1.40 | WP_049821196.1 or WP_085956115.1 | -
PGPP140pp: Phosphatidylglycerol phosphate phosphatase (periplasm, n-C14:0) | H2O + Phosphatidylglycerophosphate (ditetradecanoyl, n-C14:0) => Phosphatidylglycerol (ditetradecanoyl, n-C14:0) + Phosphate | periplasm | - | WP_012087246.1 | -
CLPNS140pp: Cardiolipin synthase (periplasmic, n-C14:0) | 2 Phosphatidylglycerol (ditetradecanoyl, n-C14:0) <=> Cardiolipin (tetratetradecanoyl, n-C14:0) + Glycerol | periplasm | - | WP_012085939.1 or WP_012086135.1 | -
CLPNH140pp: Cardiolipin hydrolase (periplasm, n-C14:0) | Cardiolipin (tetratetradecanoyl, n-C14:0) + H2O => H+ + 1,2-ditetradecanoyl-sn-glycerol 3-phosphate + Phosphatidylglycerol (ditetradecanoyl, n-C14:0) | periplasm | - | - | -
PAPA140pp: Phosphatidate phosphatase (periplasmic, n-C14:0) | H2O + 1,2-ditetradecanoyl-sn-glycerol 3-phosphate => 1,2-Diacyl-sn-glycerol (ditetradecanoyl, n-C14:0) + Phosphate | periplasm | - | WP_012087246.1 | -
CLPNS120pp: Cardiolipin synthase (periplasmic, n-C12:0) | 2 Phosphatidylglycerol (didodecanoyl, n-C12:0) <=> Cardiolipin (tetradodecanoyl, n-C12:0) + Glycerol | periplasm | - | WP_012085939.1 or WP_012086135.1 | -
CLPNH120pp: Cardiolipin hydrolase (periplasm, n-C12:0) | Cardiolipin (tetradodecanoyl, n-C12:0) + H2O => H+ + 1,2-didodecanoyl-sn-glycerol 3-phosphate + Phosphatidylglycerol (didodecanoyl, n-C12:0) | periplasm | - | - | -
PAPA120pp: Phosphatidate phosphatase (periplasmic, n-C12:0) | H2O + 1,2-didodecanoyl-sn-glycerol 3-phosphate => 1,2-Diacyl-sn-glycerol (didodecanoyl, n-C12:0) + Phosphate | periplasm | - | WP_012087246.1 | -
CLPNS141pp: Cardiolipin synthase (periplasmic, n-C14:1) | 2 Phosphatidylglycerol (ditetradec-7-enoyl, n-C14:1) <=> Cardiolipin (tetratetradec-7-enoyl, n-C14:1) + Glycerol | periplasm | - | WP_012085939.1 or WP_012086135.1 | -
CLPNH141pp: Cardiolipin hydrolase (periplasm, n-C14:1) | Cardiolipin (tetratetradec-7-enoyl, n-C14:1) + H2O => H+ + 1,2-ditetradec-7-enoyl-sn-glycerol 3-phosphate + Phosphatidylglycerol (ditetradec-7-enoyl, n-C14:1) | periplasm | - | - | -
PAPA141pp: Phosphatidate phosphatase (periplasmic, n-C14:1) | H2O + 1,2-ditetradec-7-enoyl-sn-glycerol 3-phosphate => 1,2-Diacyl-sn-glycerol (ditetradec-7-enoyl, n-C14:1) + Phosphate | periplasm | - | WP_012087246.1 | -
CLPNS160pp: Cardiolipin synthase (periplasmic, n-C16:0) | 2 Phosphatidylglycerol (dihexadecanoyl, n-C16:0) <=> Cardiolipin (tetrahexadecanoyl, n-C16:0) + Glycerol | periplasm | - | WP_012085939.1 or WP_012086135.1 | -
CLPNH160pp: Cardiolipin hydrolase (periplasm, n-C16:0) | Cardiolipin (tetrahexadecanoyl, n-C16:0) + H2O => H+ + 1,2-dihexadecanoyl-sn-glycerol 3-phosphate + Phosphatidylglycerol (dihexadecanoyl, n-C16:0) | periplasm | - | - | -
PAPA160pp: Phosphatidate phosphatase (periplasmic, n-C16:0) | H2O + 1,2-dihexadecanoyl-sn-glycerol 3-phosphate => 1,2-Diacyl-sn-glycerol (dihexadecanoyl, n-C16:0) + Phosphate | periplasm | 3.1.3.4 | WP_012087246.1 | -
CLPNS161pp: Cardiolipin synthase (periplasmic, n-C16:1) | 2 Phosphatidylglycerol (dihexadec-9-enoyl, n-C16:1) <=> Cardiolipin (tetrahexadec-9-enoyl, n-C16:1) + Glycerol | periplasm | - | WP_012085939.1 or WP_012086135.1 | -
CLPNH161pp: Cardiolipin hydrolase (periplasm, n-C16:1) | Cardiolipin (tetrahexadec-9-enoyl, n-C16:1) + H2O => H+ + 1,2-dihexadec-9-enoyl-sn-glycerol 3-phosphate + Phosphatidylglycerol (dihexadec-9-enoyl, n-C16:1) | periplasm | - | - | -
PAPA161pp: Phosphatidate phosphatase (periplasmic, n-C16:1) | H2O + 1,2-dihexadec-9-enoyl-sn-glycerol 3-phosphate => 1,2-Diacyl-sn-glycerol (dihexadec-9-enoyl, n-C16:1) + Phosphate | periplasm | - | WP_012087246.1 | -
CLPNS180pp: Cardiolipin synthase (periplasmic, n-C18:0) | 2 Phosphatidylglycerol (dioctadecanoyl, n-C18:0) <=> Cardiolipin (tetraoctadecanoyl, n-C18:0) + Glycerol | periplasm | - | WP_012085939.1 or WP_012086135.1 | -
CLPNH180pp: Cardiolipin hydrolase (periplasm, n-C18:0) | Cardiolipin (tetraoctadecanoyl, n-C18:0) + H2O => H+ + 1,2-dioctadecanoyl-sn-glycerol 3-phosphate + Phosphatidylglycerol (dioctadecanoyl, n-C18:0) | periplasm | - | - | -
PAPA180pp: Phosphatidate phosphatase (periplasmic, n-C18:0) | H2O + 1,2-dioctadecanoyl-sn-glycerol 3-phosphate => 1,2-Diacyl-sn-glycerol (dioctadecanoyl, n-C18:0) + Phosphate | periplasm | - | WP_012087246.1 | -
CLPNS181pp: Cardiolipin synthase (periplasmic, n-C18:1) | 2 Phosphatidylglycerol (dioctadec-11-enoyl, n-C18:1) <=> Cardiolipin (tetraoctadec-11-enoyl, n-C18:1) + Glycerol | periplasm | - | WP_012085939.1 or WP_012086135.1 | -
CLPNH181pp: Cardiolipin hydrolase (periplasm, n-C18:1) | Cardiolipin (tetraoctadec-11-enoyl, n-C18:1) + H2O => H+ + 1,2-dioctadec-11-enoyl-sn-glycerol 3-phosphate + Phosphatidylglycerol (dioctadec-11-enoyl, n-C18:1) | periplasm | - | - | -
PAPA181pp: Phosphatidate phosphatase (periplasmic, n-C18:1) | H2O + 1,2-dioctadec-11-enoyl-sn-glycerol 3-phosphate => 1,2-Diacyl-sn-glycerol (dioctadec-11-enoyl, n-C18:1) + Phosphate | periplasm | - | WP_012087246.1 | -
PGPP141pp: Phosphatidylglycerol phosphate phosphatase (periplasm, n-C14:1) | H2O + Phosphatidylglycerophosphate (ditetradec-7-enoyl, n-C14:1) => Phosphatidylglycerol (ditetradec-7-enoyl, n-C14:1) + Phosphate | periplasm | - | WP_012087246.1 | -
PGPP160pp: Phosphatidylglycerol phosphate phosphatase (periplasm, n-C16:0) | H2O + Phosphatidylglycerophosphate (dihexadecanoyl, n-C16:0) => Phosphatidylglycerol (dihexadecanoyl, n-C16:0) + Phosphate | periplasm | 3.1.3.27 | WP_012087246.1 | -
PGPP161pp: Phosphatidylglycerol phosphate phosphatase (periplasm, n-C16:1) | H2O + Phosphatidylglycerophosphate (dihexadec-9-enoyl, n-C16:1) => Phosphatidylglycerol (dihexadec-9-enoyl, n-C16:1) + Phosphate | periplasm | 3.1.3.27 | WP_012087246.1 | -
PGPP180pp: Phosphatidylglycerol phosphate phosphatase (periplasm, n-C18:0) | H2O + Phosphatidylglycerophosphate (dioctadecanoyl, n-C18:0) => Phosphatidylglycerol (dioctadecanoyl, n-C18:0) + Phosphate | periplasm | 3.1.3.27 | WP_012087246.1 | -
PGPP181pp: Phosphatidylglycerol phosphate phosphatase (periplasm, n-C18:1) | H2O + Phosphatidylglycerophosphate (dioctadec-11-enoyl, n-C18:1) => Phosphatidylglycerol (dioctadec-11-enoyl, n-C18:1) + Phosphate | periplasm | 3.1.3.27 | WP_012087246.1 | -
PLIPA1E120pp: Phospholipase A1 (phosphatidylethanolamine, n-C12:0) (periplasm) | H2O + Phosphatidylethanolamine (didodecanoyl, n-C12:0) => 2-Acyl-sn-glycero-3-phosphoethanolamine (n-C12:0) + Dodecanoate (n-C12:0) + H+ | periplasm | - | - | -
PLIPA1E140pp: Phospholipase A1 (phosphatidylethanolamine, n-C14:0) (periplasm) | H2O + Phosphatidylethanolamine (ditetradecanoyl, n-C14:0) => 2-Acyl-sn-glycero-3-phosphoethanolamine (n-C14:0) + H+ + Tetradecanoate (n-C14:0) | periplasm | - | - | -
PLIPA1E141pp: Phospholipase A1 (phosphatidylethanolamine, n-C14:1) (periplasm) | H2O + Phosphatidylethanolamine (ditetradec-7-enoyl, n-C14:1) => 2-Acyl-sn-glycero-3-phosphoethanolamine (n-C14:1) + H+ + Tetradecenoate (n-C14:1) | periplasm | - | - | -
PLIPA1E160pp: Phospholipase A1 (phosphatidylethanolamine, n-C16:0) (periplasm) | H2O + Phosphatidylethanolamine (dihexadecanoyl, n-C16:0) => 2-Acyl-sn-glycero-3-phosphoethanolamine (n-C16:0) + H+ + Hexadecanoate (n-C16:0) | periplasm | 3.1.1.32 | - | -
PLIPA1E161pp: Phospholipase A1 (phosphatidylethanolamine, n-C16:1) (periplasm) | H2O + Phosphatidylethanolamine (dihexadec-9enoyl, n-C16:1) => 2-Acyl-sn-glycero-3-phosphoethanolamine (n-C16:1) + H+ + Hexadecenoate (n-C16:1) | periplasm | - | - | -
PLIPA1E180pp: Phospholipase A1 (phosphatidylethanolamine, n-C18:0) (periplasm) | H2O + Phosphatidylethanolamine (dioctadecanoyl, n-C18:0) => 2-Acyl-sn-glycero-3-phosphoethanolamine (n-C18:0) + H+ + Octadecanoate (n-C18:0) | periplasm | 3.1.1.32 | - | -
PLIPA1E181pp: Phospholipase A1 (phosphatidylethanolamine, n-C18:1) (periplasm) | H2O + Phosphatidylethanolamine (dioctadec-11-enoyl, n-C18:1) => 2-Acyl-sn-glycero-3-phosphoethanolamine (n-C18:1) + H+ + Octadecenoate (n-C18:1) | periplasm | - | - | -
SO3R: Sulfite reductase | 5 H+ + 3 NADH + Sulfite => 3 H2O + Hydrogen sulfide + 3 NAD+ | cytosol | - | - | -
DAGK120: Diacylglycerol kinase (n-C12:0) | 1,2-Diacyl-sn-glycerol (didodecanoyl, n-C12:0) + ATP => ADP + H+ + 1,2-didodecanoyl-sn-glycerol 3-phosphate | cytosol | - | WP_012087630.1 | -
DASYN120: CDP-diacylglycerol synthetase (n-C12:0) | CTP + H+ + 1,2-didodecanoyl-sn-glycerol 3-phosphate => CDP-1,2-didodecanoylglycerol + Diphosphate | cytosol | 2.7.7.41 | - | -
PAPA120: Phosphatidate phosphatase (n-C12:0) | H2O + 1,2-didodecanoyl-sn-glycerol 3-phosphate => 1,2-Diacyl-sn-glycerol (didodecanoyl, n-C12:0) + Phosphate | cytosol | - | WP_012087246.1 | -
DAGK140: Diacylglycerol kinase (n-C14:0) | 1,2-Diacyl-sn-glycerol (ditetradecanoyl, n-C14:0) + ATP => ADP + H+ + 1,2-ditetradecanoyl-sn-glycerol 3-phosphate | cytosol | - | WP_012087630.1 | -
DASYN140: CDP-diacylglycerol synthetase (n-C14:0) | CTP + H+ + 1,2-ditetradecanoyl-sn-glycerol 3-phosphate => CDP-1,2-ditetradecanoylglycerol + Diphosphate | cytosol | 2.7.7.41 | - | -
PAPA140: Phosphatidate phosphatase (n-C14:0) | H2O + 1,2-ditetradecanoyl-sn-glycerol 3-phosphate => 1,2-Diacyl-sn-glycerol (ditetradecanoyl, n-C14:0) + Phosphate | cytosol | - | WP_012087246.1 | -
DAGK141: Diacylglycerol kinase (n-C14:1) | 1,2-Diacyl-sn-glycerol (ditetradec-7-enoyl, n-C14:1) + ATP => ADP + H+ + 1,2-ditetradec-7-enoyl-sn-glycerol 3-phosphate | cytosol | - | WP_012087630.1 | -
DASYN141: CDP-diacylglycerol synthetase (n-C14:1) | CTP + H+ + 1,2-ditetradec-7-enoyl-sn-glycerol 3-phosphate => CDP-1,2-ditetradec-7-enoylglycerol + Diphosphate | cytosol | 2.7.7.41 | - | -
PAPA141: Phosphatidate phosphatase (n-C14:1) | H2O + 1,2-ditetradec-7-enoyl-sn-glycerol 3-phosphate => 1,2-Diacyl-sn-glycerol (ditetradec-7-enoyl, n-C14:1) + Phosphate | cytosol | - | WP_012087246.1 | -
DAGK161: Diacylglycerol kinase (n-C16:1) | 1,2-Diacyl-sn-glycerol (dihexadec-9-enoyl, n-C16:1) + ATP => ADP + H+ + 1,2-dihexadec-9-enoyl-sn-glycerol 3-phosphate | cytosol | - | WP_012087630.1 | -
DASYN161: CDP-diacylglycerol synthetase (n-C16:1) | CTP + H+ + 1,2-dihexadec-9-enoyl-sn-glycerol 3-phosphate => CDP-1,2-dihexadec-9-enoylglycerol + Diphosphate | cytosol | 2.7.7.41 | - | -
PAPA161: Phosphatidate phosphatase (n-C16:1) | H2O + 1,2-dihexadec-9-enoyl-sn-glycerol 3-phosphate => 1,2-Diacyl-sn-glycerol (dihexadec-9-enoyl, n-C16:1) + Phosphate | cytosol | - | WP_012087246.1 | -
DAGK181: Diacylglycerol kinase (n-C18:1) | 1,2-Diacyl-sn-glycerol (dioctadec-11-enoyl, n-C18:1) + ATP => ADP + H+ + 1,2-dioctadec-11-enoyl-sn-glycerol 3-phosphate | cytosol | - | WP_012087630.1 | -
DASYN181: CDP-diacylglycerol synthetase (n-C18:1) | CTP + H+ + 1,2-dioctadec-11-enoyl-sn-glycerol 3-phosphate => CDP-1,2-dioctadec-11-enoylglycerol + Diphosphate | cytosol | 2.7.7.41 | - | -
PAPA181: Phosphatidate phosphatase (n-C18:1) | H2O + 1,2-dioctadec-11-enoyl-sn-glycerol 3-phosphate => 1,2-Diacyl-sn-glycerol (dioctadec-11-enoyl, n-C18:1) + Phosphate | cytosol | - | WP_012087246.1 | -

Genes: WP_049821196.1, WP_085956115.1, WP_012087043.1, WP_012085939.1, WP_012086135.1, WP_012087630.1, WP_011981954.1, WP_041292576.1, WP_049821428.1, WP_011981481.1, WP_012085389.1, WP_083782092.1, WP_011981157.1, WP_012087246.1, WP_011981888.1, WP_012087184.1